DNA damage response > nonhomologous end-joining (NHEJ) repair > LIG4-XRCC4 ligase complex > component XRCC4
Lactuca sativa, MapMan bin assignment (PLAZA 5.0)

Identifier: 14.4.3.2
Parent bin: DNA damage response > nonhomologous end-joining (NHEJ) repair > LIG4-XRCC4 ligase complex

Genes assigned to this bin (1):
- Lsat_1_v5_gn_3_122920
